Formaldehyde degradation in Actinobacillus delphinicola

Class: One-carbon metabolism. Proteins placed by automatic annotation (unreviewed entries).

Sub-pathway: formate from formaldehyde (glutathione route)
Step 1 of 3: S-(hydroxymethyl)glutathione synthase (EC 4.4.1.22). Genes: gfa (NCTC12871_00268, A0A448TS64)
  S-(hydroxymethyl)glutathione = glutathione + formaldehyde [RHEA:22488]
